# Cytoskeleton organisation > microtubular network > microtubule Tubulin heterodimer formation > gamma-Tubulin Ring Complex (gamma-TuRC)

Organism: Trifolium pratense
Source: MapMan bin assignment (PLAZA 5.0)

Cytoskeleton organisation > microtubular network > microtubule Tubulin heterodimer formation > gamma-Tubulin Ring Complex (gamma-TuRC) > gamma tubulin component TUG1 (1):
TPR.G4706

Cytoskeleton organisation > microtubular network > microtubule Tubulin heterodimer formation > gamma-Tubulin Ring Complex (gamma-TuRC) > component GCP2 (1):
TPR.G28978

Cytoskeleton organisation > microtubular network > microtubule Tubulin heterodimer formation > gamma-Tubulin Ring Complex (gamma-TuRC) > component GCP3 (1):
- TPR.G35787

Cytoskeleton organisation > microtubular network > microtubule Tubulin heterodimer formation > gamma-Tubulin Ring Complex (gamma-TuRC) > component GCP4 (1):
TPR.G33956

Cytoskeleton organisation > microtubular network > microtubule Tubulin heterodimer formation > gamma-Tubulin Ring Complex (gamma-TuRC) > component GCP5 (1):
- TPR.G26027

Cytoskeleton organisation > microtubular network > microtubule Tubulin heterodimer formation > gamma-Tubulin Ring Complex (gamma-TuRC) > regulatory component GCP-WD/NEDD1 (4):
TPR.G1704, TPR.G25828, TPR.G29632, TPR.G35592

Identifier: 20.1.2.1
Parent bin: Cytoskeleton organisation > microtubular network > microtubule Tubulin heterodimer formation
Child terms with annotated genes: Cytoskeleton organisation > microtubular network > microtubule Tubulin heterodimer formation > gamma-Tubulin Ring Complex (gamma-TuRC) > gamma tubulin component TUG1 (1); Cytoskeleton organisation > microtubular network > microtubule Tubulin heterodimer formation > gamma-Tubulin Ring Complex (gamma-TuRC) > component GCP2 (1); Cytoskeleton organisation > microtubular network > microtubule Tubulin heterodimer formation > gamma-Tubulin Ring Complex (gamma-TuRC) > component GCP3 (1); Cytoskeleton organisation > microtubular network > microtubule Tubulin heterodimer formation > gamma-Tubulin Ring Complex (gamma-TuRC) > component GCP4 (1); Cytoskeleton organisation > microtubular network > microtubule Tubulin heterodimer formation > gamma-Tubulin Ring Complex (gamma-TuRC) > component GCP5 (1); Cytoskeleton organisation > microtubular network > microtubule Tubulin heterodimer formation > gamma-Tubulin Ring Complex (gamma-TuRC) > regulatory component GCP-WD/NEDD1 (4)
